Organism: Mus musculus (translated from human by orthology)
Evidence: text mining, prediction, high-throughput screens or automatic expansion of pathway diagrams; not curated as such by hand

Text-mined or predicted regulation:
- Transcription factors without a cited paper, each regulates transcription of [this gene product]: Ctcf, Egr1 [PAZAR, DoRothEA confidence D]; Mbd2 [ReMap, DoRothEA confidence D]

Target: C1ql3
Identifier: Q9ESN4
Protein name: Complement C1q-like protein 3